PpGpp biosynthesis in Abyssicoccus albus

Class: Purine metabolism. Proteins placed by automatic annotation (unreviewed entries).

Sub-pathway: ppGpp from GTP
Step 1 of 2: GTP diphosphokinase (EC 2.7.6.5). Genes: EDD62_0835 (A0A1Q1G0Y1)
  GTP + ATP = guanosine 3'-diphosphate 5'-triphosphate + AMP [RHEA:22088]

Not placed at a step:
Other members. Genes: EDD62_0240 (A0A1Q1G2I0)
